Bacteriochlorophyll biosynthesis in Crocosphaera chwakensis CCY0110

Class: Porphyrin-containing compound metabolism. Proteins placed by automatic annotation (unreviewed entries).

Member: ferredoxin:protochlorophyllide reductase (ATP-dependent) (EC 1.3.7.7). Genes: chlB (CY0110_26228, A3IPD0)
  chlorophyllide a + oxidized 2[4Fe-4S]-[ferredoxin] + 2 ADP + 2 phosphate = protochlorophyllide a + reduced 2[4Fe-4S]-[ferredoxin] + 2 ATP + 2 H2O [RHEA:28202]
